RNA processing > ribonuclease activities > RNA-dependent RNase P complex
Lonicera japonica, MapMan bin assignment (PLAZA 5.0)

Identifier: 16.6.3
Parent bin: RNA processing > ribonuclease activities
Child terms with annotated genes: RNA processing > ribonuclease activities > RNA-dependent RNase P complex > component POP1 (2); RNA processing > ribonuclease activities > RNA-dependent RNase P complex > component RPP30/POP2 (1); RNA processing > ribonuclease activities > RNA-dependent RNase P complex > component RPP38/POP3 (1); RNA processing > ribonuclease activities > RNA-dependent RNase P complex > component RPP29/POP4 (1); RNA processing > ribonuclease activities > RNA-dependent RNase P complex > component RPP14/POP5 (2); RNA processing > ribonuclease activities > RNA-dependent RNase P complex > component RPP25/POP6 or RPP20/POP7 (2); RNA processing > ribonuclease activities > RNA-dependent RNase P complex > component RPP21 (3)

RNA processing > ribonuclease activities > RNA-dependent RNase P complex > component POP1 (2):
Lj2A672T51, Lj2A672T52

RNA processing > ribonuclease activities > RNA-dependent RNase P complex > component RPP30/POP2 (1):
- Lj1A178T39

RNA processing > ribonuclease activities > RNA-dependent RNase P complex > component RPP38/POP3 (1):
Lj1A7G42

RNA processing > ribonuclease activities > RNA-dependent RNase P complex > component RPP29/POP4 (1):
- Lj2C107T12

RNA processing > ribonuclease activities > RNA-dependent RNase P complex > component RPP14/POP5 (2):
Lj1A1031T79, Lj3A584T51

RNA processing > ribonuclease activities > RNA-dependent RNase P complex > component RPP25/POP6 or RPP20/POP7 (2):
Lj4A18T109 Lj1A83T29

RNA processing > ribonuclease activities > RNA-dependent RNase P complex > component RPP21 (3):
Lj8C228T3, Lj2A555T5, Lj8A231T11
